[NiFe] hydrogenase maturation in Virgisporangium aliadipatigenens

Class: Protein modification. Proteins placed by automatic annotation (unreviewed entries).

Member. Genes: hypF (Val02_50240, A0A8J3YPV9)
  C-terminal L-cysteinyl-[HypE protein] + carbamoyl phosphate + ATP + H2O = C-terminal S-carboxamide-L-cysteinyl-[HypE protein] + AMP + phosphate + diphosphate + H(+) [RHEA:55636]
